Mureine biosynthesis in Advenella kashmirensis WT001

Genome GCF_000219915.2 (Betaproteobacteria); 7 of 11 orthologous groups present.

- MurA, UDP-N-acetylglucosamine enolpyruvyl transferase (COG0766; EC 2.5.1.7): TKWG_RS02545 (WP_014749317.1, 418 aa)
  phosphoenolpyruvate + UDP-N-acetyl-alpha-D-glucosamine = UDP-N-acetyl-3-O-(1-carboxyvinyl)-alpha-D-glucosamine + phosphate
- MurC, UDP-N-acetylmuramate-alanine ligase (COG0773; EC 6.3.2.8): TKWG_RS15100 (WP_014751667.1, 471 aa)
  UDP-N-acetyl-alpha-D-muramate + L-alanine + ATP = UDP-N-acetyl-alpha-D-muramoyl-L-alanine + ADP + phosphate + H(+)
- MurE, UDP-N-acetylmuramyl tripeptide synthase (COG0769; EC 6.3.2.13): TKWG_RS15125 (WP_014751672.1, 932 aa)
  UDP-N-acetyl-alpha-D-muramoyl-L-alanyl-D-glutamate + meso-2,6-diaminopimelate + ATP = UDP-N-acetyl-alpha-D-muramoyl-L-alanyl-gamma-D-glutamyl-meso-2,6-diaminopimelate + ADP + phosphate + H(+)
- MurF, UDP-N-acetylmuramyl pentapeptide synthase (COG0770; EC 6.3.2.10): TKWG_RS15125 (WP_014751672.1, 932 aa)
  UDP-N-acetyl-alpha-D-muramoyl-L-alanyl-gamma-D-glutamyl-L-lysine + D-alanyl-D-alanine + ATP = UDP-N-acetyl-alpha-D-muramoyl-L-alanyl-gamma-D-glutamyl-L-lysyl-D-alanyl-D-alanine + ADP + phosphate + H(+)
- Rfe, UDP-N-acetylmuramyl pentapeptide phosphotransferase/UDP-N-acetylglucosamine-1-phosphate transferase (COG0472; EC 2.7.8.13): TKWG_RS16510 (WP_041710401.1, 357 aa)
  UDP-N-acetyl-alpha-D-muramoyl-L-alanyl-gamma-D-glutamyl-L-lysyl-D-alanyl-D-alanine + di-trans,octa-cis-undecaprenyl phosphate = Mur2Ac(oyl-L-Ala-gamma-D-Glu-L-Lys-D-Ala-D-Ala)-di-trans,octa-cis-undecaprenyl diphosphate + UMP
- MurG, UDP-N-acetylglucosamine:LPS N-acetylglucosamine transferase (COG0707; EC 2.4.1.227): TKWG_RS06095 (WP_014750005.1, 388 aa)
  Mur2Ac(oyl-L-Ala-gamma-D-Glu-L-Lys-D-Ala-D-Ala)-di-trans,octa-cis-undecaprenyl diphosphate + UDP-N-acetyl-alpha-D-glucosamine = beta-D-GlcNAc-(1->4)-Mur2Ac(oyl-L-Ala-gamma-D-Glu-L-Lys-D-Ala-D-Ala)-di-trans,octa-cis-undecaprenyl diphosphate + UDP + H(+)
- Alr, Alanine racemase (COG0787; EC 5.1.1.1): TKWG_RS12615 (WP_014751199.1, 391 aa)
  L-alanine = D-alanine
Not found in this genome: MurB (COG0812), MurD (COG0771), MurI (COG0796), DdlA (COG1181)
